Metabolic network rhea_DEIRA of Deinococcus radiodurans (strain ATCC 13939 / DSM 20539 / JCM 16871 / CCUG 27074 / LMG 4051 / NBRC 15346 / NCIMB 9279 / VKM B-1422 / R1): one group of reactions.

- oxaloacetate decarboxylase: CO2 + pyruvate <=> H(+) + oxaloacetate [generic compartment 1]. Genes: rraA
- phosphoenolpyruvate carboxykinase (ATP): ADP + CO2 + phosphoenolpyruvate <=> ATP + oxaloacetate [generic compartment 1]. Genes: DR_0977
- uroporphyrinogen decarboxylase: 4 CO2 + coproporphyrinogen III <=> 4 H(+) + uroporphyrinogen III [generic compartment 1]. Genes: hemE
- 4-hydroxy-4-methyl-2-oxoglutarate aldolase: (R)-4-hydroxy-4-methyl-2-oxoglutarate <=> 2 pyruvate [generic compartment 1]. Genes: rraA
- phosphomethylpyrimidine synthase: 5'-deoxyadenosine + 4-amino-2-methyl-5-(phosphooxymethyl)pyrimidine + 3 H(+) + formate + CO + L-methionine <=> 5-amino-1-(5-phospho-beta-D-ribosyl)imidazole + S-adenosyl-L-methionine [generic compartment 1]. Genes: thiC
- indole-3-glycerol-phosphate synthase: CO2 + (1S,2R)-1-C-(indol-3-yl)glycerol 3-phosphate + H2O <=> 1-(2-carboxyphenylamino)-1-deoxy-D-ribulose 5-phosphate + H(+) [generic compartment 1]. Genes: trpC
- orotidine-5'-phosphate decarboxylase: orotidine 5'-phosphate + H(+) <=> UMP + CO2 [generic compartment 1]. Genes: pyrF
- deoxyribose-phosphate aldolase: D-glyceraldehyde 3-phosphate + acetaldehyde <=> 2-deoxy-D-ribose 5-phosphate [generic compartment 1]. Genes: deoC
- diaminopimelate decarboxylase: L-lysine + CO2 <=> H(+) + meso-2,6-diaminopimelate [generic compartment 1]. Genes: lysA
- aspartate 1-decarboxylase: L-aspartate + H(+) <=> CO2 + beta-alanine [generic compartment 1]. Genes: panD
- arginine decarboxylase: CO2 + agmatine <=> H(+) + L-arginine [generic compartment 1]. Genes: DR_0243

Group: Lyases: carbon-carbon lyases (EC 4.1)
